L-arginine biosynthesis in Candidatus Pantoea soli

Class: Amino-acid biosynthesis. Proteins placed by automatic annotation (unreviewed entries).

Sub-pathway: L-ornithine from N(2)-acetyl-L-ornithine (linear)
Step 1 of 1: acetylornithine deacetylase (EC 3.5.1.16). Genes: argE (D8B20_16745, A0A518XGU2)
  N(2)-acetyl-L-ornithine + H2O = L-ornithine + acetate [RHEA:15941]

Sub-pathway: N(2)-acetyl-L-ornithine from L-glutamate
Step 1 of 4: amino-acid N-acetyltransferase (EC 2.3.1.1). Genes: argA (D8B20_13780, A0A518XFE3)
  L-glutamate + acetyl-CoA = N-acetyl-L-glutamate + CoA + H(+) [RHEA:24292]
Step 2 of 4: acetylglutamate kinase (EC 2.7.2.8). Genes: argB (D8B20_16735, A0A518XGT7)
  N-acetyl-L-glutamate + ATP = N-acetyl-L-glutamyl 5-phosphate + ADP [RHEA:14629]
Step 3 of 4: N-acetyl-gamma-glutamyl-phosphate reductase (EC 1.2.1.38). Genes: argC (D8B20_16740, A0A518XGY7)
  N-acetyl-L-glutamate 5-semialdehyde + phosphate + NADP(+) = N-acetyl-L-glutamyl 5-phosphate + NADPH + H(+) [RHEA:21588]
Step 4 of 4: acetylornithine transaminase (EC 2.6.1.11); succinyldiaminopimelate transaminase (EC 2.6.1.17). Genes: argD (D8B20_07485, A0A518XC10), argD (D8B20_15980, A0A518XGF4)
  N(2)-acetyl-L-ornithine + 2-oxoglutarate = N-acetyl-L-glutamate 5-semialdehyde + L-glutamate [RHEA:18049]
  N-succinyl-(2S,6S)-2,6-diaminopimelate + 2-oxoglutarate = (S)-2-succinylamino-6-oxoheptanedioate + L-glutamate [RHEA:11960]

Sub-pathway: carbamoyl phosphate from bicarbonate
Step 1 of 1: carbamoyl-phosphate synthase (glutamine-hydrolyzing) (EC 6.3.5.5). Genes: carA (D8B20_03110, A0A518X9R2)
  hydrogencarbonate + L-glutamine + 2 ATP + H2O = carbamoyl phosphate + L-glutamate + 2 ADP + phosphate + 2 H(+) [RHEA:18633]
  L-glutamine + H2O = L-glutamate + NH4(+) [RHEA:15889]
Step 1 of 1: carbamoyl-phosphate synthase (glutamine-hydrolyzing) (EC 6.3.5.5); carbamoyl-phosphate synthase (ammonia) (EC 6.3.4.16). Genes: carB (D8B20_03115, A0A518X9T8)
  hydrogencarbonate + L-glutamine + 2 ATP + H2O = carbamoyl phosphate + L-glutamate + 2 ADP + phosphate + 2 H(+) [RHEA:18633]
  hydrogencarbonate + NH4(+) + 2 ATP = carbamoyl phosphate + 2 ADP + phosphate + 2 H(+) [RHEA:18029]

Sub-pathway: L-arginine from L-ornithine and carbamoyl phosphate
Step 2 of 3: argininosuccinate synthase (EC 6.3.4.5). Genes: argG (D8B20_16730, A0A518XGU7)
  L-citrulline + L-aspartate + ATP = 2-(N(omega)-L-arginino)succinate + AMP + diphosphate + H(+) [RHEA:10932]
Step 3 of 3: argininosuccinate lyase (EC 4.3.2.1). Genes: argH (D8B20_16725, A0A518XH49)
  2-(N(omega)-L-arginino)succinate = fumarate + L-arginine [RHEA:24020]

Not placed at a step:
Other members. Genes: argR (D8B20_15430, A0A518XGA3)
